Pathway: Arginine and proline metabolism - Bartonella machadoae
KEGG pathway bmac00330
Organism: Bartonella machadoae (Prokaryotes > Bacteria > Alphaproteobacteria > Bartonella)
Genes are placed on KEGG's reference pathway by orthology. The organism may not use every step.
Class: Metabolism > Amino acid metabolism

## Proline biosynthesis, glutamate => proline (module M00015, complete in this genome)
(1) L-Glutamate => L-Glutamyl 5-phosphate. ATP + L-Glutamate <=> ADP + L-Glutamyl 5-phosphate (R00239, EC 2.7.2.11). Catalysed by glutamate 5-kinase: proB (LNM86_00985).
(2) L-Glutamyl 5-phosphate => L-Glutamate 5-semialdehyde. L-Glutamate 5-semialdehyde + Orthophosphate + NADP+ <=> L-Glutamyl 5-phosphate + NADPH + H+ (R03313, EC 1.2.1.41). Catalysed by glutamate-5-semialdehyde dehydrogenase: LNM86_00990.
(3) L-Glutamate 5-semialdehyde <=> (S)-1-Pyrroline-5-carboxylate. L-Glutamate 5-semialdehyde <=> (S)-1-Pyrroline-5-carboxylate + H2O (R03314). Non-enzymatic.
(4) (S)-1-Pyrroline-5-carboxylate <=> L-Proline. L-Proline + NADP+ <=> (S)-1-Pyrroline-5-carboxylate + NADPH + H+ (R01251, EC 1.5.1.2). Catalysed by pyrroline-5-carboxylate reductase: LNM86_04015.

## Further reactions
N4-Acetylaminobutanal => 4-Acetamidobutanoate. N4-Acetylaminobutanal + NAD+ + H2O <=> 4-Acetamidobutanoate + NADH + H+ (R05050, EC 1.2.1.3). Catalysed by aldehyde dehydrogenase (NAD+): LNM86_01865.
(S)-1-Pyrroline-5-carboxylate <=> L-Proline. L-Proline + NAD+ <=> (S)-1-Pyrroline-5-carboxylate + NADH + H+ (R01248, EC 1.5.1.2). Catalysed by pyrroline-5-carboxylate reductase: LNM86_04015.
L-Ornithine => Putrescine. L-Ornithine <=> Putrescine + CO2 (R00670, EC 4.1.1.17). Catalysed by ornithine decarboxylase: LNM86_07905.
4-Aminobutyraldehyde => 4-Aminobutanoate. 4-Aminobutyraldehyde + NADP+ + H2O <=> 4-Aminobutanoate + NADPH + H+ (R01986, EC 1.2.1.3). Catalysed by aldehyde dehydrogenase (NAD+): LNM86_01865.
4-Aminobutyraldehyde => 4-Aminobutanoate. 4-Aminobutyraldehyde + NAD+ + H2O <=> 4-Aminobutanoate + NADH + H+ (R02549, EC 1.2.1.3). Catalysed by aldehyde dehydrogenase (NAD+): LNM86_01865.
Carboxyspermidine => Spermidine. Carboxyspermidine <=> Spermidine + CO2 (R09081, EC 4.1.1.96). Catalysed by carboxynorspermidine decarboxylase: LNM86_11955.
Creatinine <=> Creatine. Creatinine + H2O <=> Creatine (R01884, EC 3.5.2.10). Catalysed by creatinine amidohydrolase: LNM86_08050.
L-1-Pyrroline-3-hydroxy-5-carboxylate => Hydroxyproline. Hydroxyproline + NAD+ <=> L-1-Pyrroline-3-hydroxy-5-carboxylate + NADH + H+ (R03291, EC 1.5.1.2). Catalysed by pyrroline-5-carboxylate reductase: LNM86_04015.
L-1-Pyrroline-3-hydroxy-5-carboxylate => Hydroxyproline. Hydroxyproline + NADP+ <=> L-1-Pyrroline-3-hydroxy-5-carboxylate + NADPH + H+ (R03293, EC 1.5.1.2). Catalysed by pyrroline-5-carboxylate reductase: LNM86_04015.
L-erythro-4-Hydroxyglutamate => (4R)-4-Hydroxy-2-oxoglutarate. L-erythro-4-Hydroxyglutamate + 2-Oxoglutarate <=> (4R)-4-Hydroxy-2-oxoglutarate + L-Glutamate (R05052, EC 2.6.1.1). Catalysed by aspartate aminotransferase: LNM86_08800.
Carboxynorspermidine => Norspermidine. Carboxynorspermidine <=> Norspermidine + CO2 (R09082, EC 4.1.1.96). Catalysed by carboxynorspermidine decarboxylase: LNM86_11955.

## Modules complete in this genome
Proline biosynthesis, glutamate => proline (M00015)
